Terpenoid backbone biosynthesis in Eggerthia catenaformis OT 569
Subsystem of AGORA2 Eggerthia catenaformis OT 569, a genome-scale metabolic model of Eggerthia catenaformis OT 569, version 2.01. It holds 10 reactions and 8 genes.

- Glyceraldehyde 3-phosphate + H+ + Pyruvate -> CO2 + 1-deoxy-D-xylulose 5-phosphate in the cytosol. 1-deoxy-D-xylulose 5-phosphate synthase (EC 4.1.3.37), encoded by 999415.3.780.peg.
- 1-deoxy-D-xylulose 5-phosphate + H+ + NADPH <-> 2-C-methyl-D-erythritol 4-phosphate + NADP+ in the cytosol. 1-deoxy-D-xylulose reductoisomerase, reversible (EC 1.1.1.267), encoded by g.32469.CDS.1870.
- 2-C-methyl-D-erythritol 4-phosphate + CTP + H+ -> 4-(cytidine 5-diphospho)-2-C-methyl-D-erythritol + Diphosphate in the cytosol. 2-C-methyl-D-erythritol 4-phosphate cytidylyltransferase (EC 2.7.7.60), encoded by g.32469.CDS.1057 or g.32469.CDS.876.
- 4-(cytidine 5-diphospho)-2-C-methyl-D-erythritol + ATP -> 2-phospho-4-(cytidine 5-diphospho)-2-C-methyl-D-erythritol + ADP + H+ in the cytosol. 4-(cytidine 5-diphospho)-2-C-methyl-D-erythritol kinase (EC 2.7.1.148), encoded by g.32469.CDS.598.
- 2-phospho-4-(cytidine 5-diphospho)-2-C-methyl-D-erythritol -> 2-C-methyl-D-erythritol 2,4-cyclodiphosphate + CMP in the cytosol. 2-C-methyl-D-erythritol 2,4-cyclodiphosphate synthase (EC 4.6.1.12), encoded by g.32469.CDS.224.
- 2-C-methyl-D-erythritol 2,4-cyclodiphosphate + NADH -> 1-hydroxy-2-methyl-2-(E)-butenyl 4-diphosphate + H2O + NAD+ in the cytosol. 2C-methyl-D-erythritol 2,4 cyclodiphosphate dehydratase (EC 1.17.7.1), encoded by g.32469.CDS.1498.
- 1-hydroxy-2-methyl-2-(E)-butenyl 4-diphosphate + H+ + NADH -> Dimethylallyl diphosphate + H2O + NAD+ in the cytosol. 1-hydroxy-2-methyl-2-(E)-butenyl 4-diphosphate reductase (dmpp) (EC 1.17.1.2), encoded by g.32469.CDS.1175.
- 1-hydroxy-2-methyl-2-(E)-butenyl 4-diphosphate + H+ + NADPH <-> Dimethylallyl diphosphate + H2O + NADP+ in the cytosol. 4-hydroxy-3-methylbut-2-enyl diphosphate reductase (NADP), reversible (EC 1.17.1.2), encoded by g.32469.CDS.1175.
- 1-hydroxy-2-methyl-2-(E)-butenyl 4-diphosphate + H+ + NADH -> H2O + Isopentenyl diphosphate + NAD+ in the cytosol. 1-hydroxy-2-methyl-2-(E)-butenyl 4-diphosphate reductase (ipdp) (EC 1.17.1.2), encoded by g.32469.CDS.1175.
- 1-hydroxy-2-methyl-2-(E)-butenyl 4-diphosphate + H+ + NADPH -> H2O + Isopentenyl diphosphate + NADP+ in the cytosol. isopentenyl-diphosphateNAD(P)+ oxidoreductase (EC 1.17.1.2), encoded by g.32469.CDS.1175.

Genes: g.32469.CDS.598, g.32469.CDS.1175, g.32469.CDS.1870, 999415.3.780.peg, g.32469.CDS.1498, g.32469.CDS.224, g.32469.CDS.1057, g.32469.CDS.876